Lipoprotein biosynthesis (diacylglyceryl transfer) in Guptibacillus hwajinpoensis

Class: Protein modification. Proteins placed by automatic annotation (unreviewed entries).

Member: phosphatidylglycerol--prolipoprotein diacylglyceryl transferase (EC 2.5.1.145). Genes: lgt (AB986_13885, A0A0J6FRL2)
  L-cysteinyl-[prolipoprotein] + a 1,2-diacyl-sn-glycero-3-phospho-(1'-sn-glycerol) = an S-1,2-diacyl-sn-glyceryl-L-cysteinyl-[prolipoprotein] + sn-glycerol 1-phosphate + H(+) [RHEA:56712]
